A KEGG organism pathway
Organism: Humidisolicoccus flavus (Prokaryotes > Bacteria > Actinomycetota > Humidisolicoccus)
The steps and any description are KEGG's general ones. This genome's genes are matched to them by orthology.

Reactions
* trans-Cinnamate => cis-3-(3-Carboxyethenyl)-3,5-cyclohexadiene-1,2-diol. trans-Cinnamate + Oxygen + NADH + H+ <=> cis-3-(3-Carboxyethenyl)-3,5-cyclohexadiene-1,2-diol + NAD+ (R06783, EC 1.14.12.19). Catalysed by 3-phenylpropionate/trans-cinnamate dioxygenase ferredoxin component: U2H20_02795.
* Phenylpropanoate => cis-3-(Carboxy-ethyl)-3,5-cyclo-hexadiene-1,2-diol. Phenylpropanoate + Oxygen + NADH + H+ <=> cis-3-(Carboxy-ethyl)-3,5-cyclo-hexadiene-1,2-diol + NAD+ (R06782, EC 1.14.12.19). Catalysed by 3-phenylpropionate/trans-cinnamate dioxygenase ferredoxin component: U2H20_02795.
* Phenylpyruvate <=> L-Phenylalanine. L-Phenylalanine + 2-Oxoglutarate <=> Phenylpyruvate + L-Glutamate (R00694, EC 2.6.1.1, 2.6.1.9). Catalysed by aspartate aminotransferase: U2H20_09365, U2H20_10490; histidinol-phosphate aminotransferase: U2H20_04710, U2H20_08135.
* 2-Phenylacetamide => Phenylacetic acid. 2-Phenylacetamide + H2O <=> Phenylacetic acid + Ammonia (R02540, EC 3.5.1.4). Catalysed by amidase: U2H20_04355, U2H20_05340.
* Phenylethyl alcohol <=> Phenylacetaldehyde. Phenylethyl alcohol + NAD+ <=> Phenylacetaldehyde + NADH + H+ (R02611, EC 1.1.1.90). Catalysed by aryl-alcohol dehydrogenase: U2H20_04240.

This pathway is Phenylalanine metabolism - Humidisolicoccus flavus.
KEGG pathway hfa00360
Class: Metabolism > Amino acid metabolism
